Pathway: FoxO signaling pathway - Coturnix japonica (Japanese quail)
KEGG pathway cjo04068
Organism: Coturnix japonica (Japanese quail) (Eukaryotes > Animals > Birds > Galliformes)
Genes are placed on KEGG's reference pathway by orthology. The organism may not use every step.
Class: Environmental Information Processing > Signal transduction

The forkhead box O (FOXO) family of transcription factors regulates the expression of genes in cellular physiological events including apoptosis, cell-cycle control, glucose metabolism, oxidative stress resistance, and longevity. A central regulatory mechanism of FOXO proteins is phosphorylation by the serine-threonine kinase Akt/protein kinase B (Akt/PKB), downstream of phosphatidylinositol 3-kinase (PI3K), in response to insulin or several growth factors. Phosphorylation at three conserved residues results in the export of FOXO proteins from the nucleus to the cytoplasm, thereby decreasing expression of FOXO target genes. In contrast, the stress-activated c-Jun N-terminal kinase (JNK) and the energy sensing AMP-activated protein kinase (AMPK), upon oxidative and nutrient stress stimuli phosphorylate and activate FoxOs. Aside from PKB, JNK and AMPK, FOXOs are regulated by multiple players through several post-translational modifications, including phosphorylation, but also acetylation, methylation and ubiquitylation.

## Interactions and regulation (reference wiring, genes placed by orthology)
  Key: -> activation, -| inhibition, => induced expression, =| repressed expression, --- binding, -+- dissociation, ..> indirect effect, -/- lost interaction, ... state change.
  TGFB1/TGFB2/TGFB3 -> TGFBR1/TGFBR2/107316805 [TGFBR2]
  TGFBR1/TGFBR2/107316805 [TGFBR2] -> SMAD3
  ADP -> STK11
  STK11 -> PRKAA1 group (PRKAA1, PRKAA2, PRKAB2, PRKAB1, PRKAG2, PRKAG3, PRKAG1); FOXO1 group (FOXO1, FOXO3, FOXO4, FOXO6) (phosphorylation)
  PRKAA1 group -> FOXO1 group (phosphorylation)
  AMP -> STK11
  SMAD4/107324374 [SMAD4] -> SMAD3
  MAPK10/MAPK8/MAPK9 -> FOXO1 group (phosphorylation)
  STK4 -> FOXO1 group (phosphorylation)
  NLK -| FOXO1 group (phosphorylation)
  IGF1 -> IGF1R
  IGF1R -> IRS1/IRS2/IRS4
  IRS1/IRS2/IRS4 -> PIK3CB group (PIK3CB, PIK3CA, PIK3CD, PIK3R3, PIK3R1, PIK3R2)
  PIK3CB group -> Phosphatidylinositol-3,4,5-trisphosphate
  Phosphatidylinositol-3,4,5-trisphosphate -> PDPK1
  PDPK1 -> CHUK/IKBKB; AKT1/AKT3/107307290 [AKT]; SGK1/SGK2/SGK3 (phosphorylation)
  SGK1/SGK2/SGK3 -| FOXO1 group (phosphorylation)
  AKT1/AKT3/107307290 [AKT] -> CHUK/IKBKB (phosphorylation)
  AKT1/AKT3/107307290 [AKT] -| FOXO1 group (phosphorylation)
  CHUK/IKBKB -| FOXO1 group (phosphorylation)
  CHUK/IKBKB -| PTEN
  PTEN -| Phosphatidylinositol-3,4,5-trisphosphate (dephosphorylation)
  INS -> INSR
  INSR -> IRS1/IRS2/IRS4
  SETD7 -| FOXO1 group (methylation)
  L-Glutamate -> GRM1
  GRM1 --- HOMER2/HOMER3/HOMER1
  HOMER2/HOMER3/HOMER1 -> PIK3CB group (indirect effect)
  IL6 -> STAT3 (indirect effect)
  STAT3 -> FOXO1 group
  IL10 -> STAT3 (indirect effect)
  CSNK1E -> FOXO1 group (phosphorylation)
  MAPK11 group (MAPK11, MAPK12, MAPK13, MAPK14) -> FOXO1 group (phosphorylation)
  CDK2 -| FOXO1 group (phosphorylation)
  USP7 -| FOXO1 group
  FOXO1 group => CCNB2/CCNB3; CCND1/CCND2; CCNG2; CDKN2B; CDKN1A; CDKN1B; RBL2; PLK1 group (PLK1, PLK2, PLK3, PLK4); GADD45A/GADD45B/GADD45G; BCL2L11; TNFSF10; BCL6; BNIP3/107306879 [BNIP3]; GABARAP/GABARAPL1/GABARAPL2; CAT; SOD2; ATM; PCK1/107307214 [pckA]; G6PC2/G6PC3/G6PC1; IL7R; KLF2; S1PR1/S1PR4; RAG1/RAG2; FBXO25/FBXO32
  EGF -> EGFR
  EGFR -> GRB2
  GRB2 -> SOS2/SOS1
  SOS2/SOS1 -> HRAS/KRAS/NRAS
  HRAS/KRAS/NRAS -> BRAF/RAF1
  BRAF/RAF1 -> MAP2K1/MAP2K2 (phosphorylation)
  MAP2K1/MAP2K2 -> MAPK1 (phosphorylation)
  MAPK1 -| FOXO1 group (phosphorylation)

## Genes
  TGFB1 (107307103): transforming growth factor beta-1 proprotein [K13375]
  TGFB2 (107311051): transforming growth factor beta-2 proprotein [K13376]
  TGFB3 (107315120): transforming growth factor beta-3 proprotein [K13377]
  TGFBR1 (107309773): LOW QUALITY PROTEIN: TGF-beta receptor type-1 [K04674; EC 2.7.11.30]
  TGFBR2 (107309296): TGF-beta receptor type-2 [K04388; EC 2.7.11.30]
  107316805: LOW QUALITY PROTEIN: TGF-beta receptor type-2-like [K04388; EC 2.7.11.30]
  SMAD4 (107306999): mothers against decapentaplegic homolog 4 [K04501]
  107324374: mothers against decapentaplegic homolog 4-like [K04501]
  SMAD3 (107318915): mothers against decapentaplegic homolog 3 isoform X1 [K23605]
  STK11 (107325449): serine/threonine-protein kinase STK11 isoform X1 [K07298; EC 2.7.11.1]
  PRKAA1 (107305860): 5'-AMP-activated protein kinase catalytic subunit alpha-1 [K07198; EC 2.7.11.31]
  PRKAA2 (107317703): 5'-AMP-activated protein kinase catalytic subunit alpha-2 isoform X1 [K07198; EC 2.7.11.31]
  PRKAB2 (107317110): 5'-AMP-activated protein kinase subunit beta-2 isoform X1 [K07199]
  PRKAB1 (107321393): 5'-AMP-activated protein kinase subunit beta-1 [K07199]
  PRKAG2 (107308766): 5'-AMP-activated protein kinase subunit gamma-2 isoform X1 [K07200]
  PRKAG3 (107317021): 5'-AMP-activated protein kinase subunit gamma-3 isoform X1 [K07200]
  PRKAG1 (107325757): 5'-AMP-activated protein kinase subunit gamma-1 [K07200]
  NLK (107322736): serine/threonine-protein kinase NLK isoform X1 [K04468; EC 2.7.11.24]
  SKP2 (107305844): S-phase kinase-associated protein 2 [K03875]
  MDM2 (107310502): E3 ubiquitin-protein ligase Mdm2 isoform X1 [K06643; EC 2.3.2.27]
  SETD7 (107313101): histone-lysine N-methyltransferase SETD7 [K11431; EC 2.1.1.364]
  EP300 (107312938): histone acetyltransferase p300 [K04498; EC 2.3.1.48]
  CREBBP (107320924): CREB-binding protein isoform X1 [K04498; EC 2.3.1.48]
  SIRT1 (107315730): NAD-dependent protein deacetylase sirtuin-1 isoform X1 [K11411; EC 2.3.1.286]
  USP7 (107320832): ubiquitin carboxyl-terminal hydrolase 7 isoform X1 [K11838; EC 3.4.19.12]
  107306987: solute carrier family 2, facilitated glucose transporter member 4-like [K07191]
  MAPK10 (107313439): mitogen-activated protein kinase 10 isoform X1 [K04440; EC 2.7.11.24]
  MAPK8 (107315851): mitogen-activated protein kinase 8 [K04440; EC 2.7.11.24]
  MAPK9 (107320159): mitogen-activated protein kinase 9 isoform X1 [K04440; EC 2.7.11.24]
  STK4 (107322948): serine/threonine-protein kinase 4 isoform X1 [K04411]
  IGF1 (107316281): insulin-like growth factor I [K05459]
  IGF1R (107318870): insulin-like growth factor 1 receptor precursor [K05087; EC 2.7.10.1]
  INS (107314531): insulin [K04526]
  INSR (107325585): insulin receptor isoform X1 [K04527; EC 2.7.10.1]
  IRS1 (107318049): insulin receptor substrate 1 [K16172]
  IRS2 (107307936): insulin receptor substrate 2 isoform X1 [K07187]
  IRS4 (107312783): insulin receptor substrate 4 [K07187]
  PIK3CB (107317945): phosphatidylinositol 4,5-bisphosphate 3-kinase catalytic subunit beta isoform [K00922; EC 2.7.1.153]
  PIK3CA (107318114): phosphatidylinositol 4,5-bisphosphate 3-kinase catalytic subunit alpha isoform [K00922; EC 2.7.1.153]
  PIK3CD (107323497): LOW QUALITY PROTEIN: phosphatidylinositol 4,5-bisphosphate 3-kinase catalytic subunit delta isoform [K00922; EC 2.7.1.153]
  PIK3R3 (107317608): phosphatidylinositol 3-kinase regulatory subunit gamma isoform X1 [K02649]
  PIK3R1 (107305909): phosphatidylinositol 3-kinase regulatory subunit alpha isoform X1 [K02649]
  PIK3R2 (107325533): phosphatidylinositol 3-kinase regulatory subunit beta [K02649]
  PDPK1 (107320588): 3-phosphoinositide-dependent protein kinase 1 isoform X1 [K06276; EC 2.7.11.1]
  CHUK (107315625): inhibitor of nuclear factor kappa-B kinase subunit alpha [K04467; EC 2.7.11.10]
  IKBKB (107323740): inhibitor of nuclear factor kappa-B kinase subunit beta [K07209; EC 2.7.11.10]
  PTEN (107315619): phosphatidylinositol 3,4,5-trisphosphate 3-phosphatase and dual-specificity protein phosphatase PTEN [K01110; EC 3.1.3.16, 3.1.3.48, 3.1.3.67]
  107307290: RAC-beta serine/threonine-protein kinase-like [K04456; EC 2.7.11.1]
  AKT1 (107315293): RAC-alpha serine/threonine-protein kinase [K04456; EC 2.7.11.1]
  AKT3 (107311258): RAC-gamma serine/threonine-protein kinase isoform X1 [K04456; EC 2.7.11.1]
  SGK1 (107311699): serine/threonine-protein kinase Sgk1 isoform X1 [K13302; EC 2.7.11.1]
  SGK2 (107322884): serine/threonine-protein kinase Sgk2 isoform X1 [K13303; EC 2.7.11.1]
  SGK3 (107310235): serine/threonine-protein kinase Sgk3 [K13304; EC 2.7.11.1]
  FOXO1 (107308196): forkhead box protein O1 [K07201]
  FOXO3 (107311812): forkhead box protein O3 [K09408]
  FOXO4 (107312483): forkhead box protein O4 [K12358]
  FOXO6 (107324052): forkhead box protein O6 [K17847]
  GRM1 (107311576): metabotropic glutamate receptor 1 isoform X1 [K04603]
  HOMER2 (107318731): homer protein homolog 2 isoform X1 [K15010]
  HOMER3 (107325357): homer protein homolog 3 isoform X2 [K15010]
  HOMER1 (107305903): homer protein homolog 1 isoform X1 [K15010]
  HOMER3 (107325350): semaphorin-4E-like isoform X1 [K15010]
  CSNK1E (107314132): casein kinase I isoform X1 [K08960; EC 2.7.11.1]
  IL6 (107309150): interleukin-6 isoform X1 [K05405]
  IL10 (107324788): interleukin-10 [K05443]
  STAT3 (107325206): signal transducer and activator of transcription 3 isoform X1 [K04692]
  EGF (107313609): pro-epidermal growth factor isoform X1 [K04357]
  EGFR (107309802): epidermal growth factor receptor isoform X1 [K04361; EC 2.7.10.1]
  GRB2 (107322339): growth factor receptor-bound protein 2 [K04364]
  SOS2 (107315513): son of sevenless homolog 2 isoform X1 [K03099]
  SOS1 (107310899): son of sevenless homolog 1 isoform X1 [K03099]
  HRAS (107314494): GTPase HRas isoform X1 [K02833]
  KRAS (107317023): GTPase KRas isoform X1 [K07827]
  NRAS (107324818): GTPase NRas [K07828]
  BRAF (107315883): serine/threonine-protein kinase B-raf isoform X2 [K04365; EC 2.7.11.1]
  RAF1 (107319673): RAF proto-oncogene serine/threonine-protein kinase isoform X1 [K04366; EC 2.7.11.1]
  MAP2K1 (107318921): dual specificity mitogen-activated protein kinase kinase 1 isoform X1 [K04368; EC 2.7.12.2]
  MAP2K2 (107325595): dual specificity mitogen-activated protein kinase kinase 2 isoform X1 [K04369; EC 2.7.12.2]
  MAPK1 (107321038): mitogen-activated protein kinase 1 [K04371; EC 2.7.11.24]
  MAPK11 (107308592): mitogen-activated protein kinase 11 isoform X1 [K04441; EC 2.7.11.24]
  MAPK12 (107308531): mitogen-activated protein kinase 12-like [K04441; EC 2.7.11.24]
  MAPK13 (107324607): mitogen-activated protein kinase 13 isoform X1 [K04441; EC 2.7.11.24]
  MAPK14 (107324616): mitogen-activated protein kinase 14 [K04441; EC 2.7.11.24]
  CDK2 (107325763): cyclin-dependent kinase 2 [K02206; EC 2.7.11.22]
  FOXG1 (116652396): forkhead box protein G1 [K09385]
  CCNB2 (107318514): G2/mitotic-specific cyclin-B2 [K21770]
  CCNB3 (107312631): G2/mitotic-specific cyclin-B3 isoform X1 [K21771]
  CCND1 (107314428): G1/S-specific cyclin-D1 [K04503]
  CCND2 (107318017): G1/S-specific cyclin-D2 isoform X1 [K10151]
  CCNG2 (107313238): cyclin-G2 [K10146]
  CDKN2B (107306707): cyclin-dependent kinase 4 inhibitor B [K04685]
  CDKN1A (107324690): cyclin-dependent kinase inhibitor 1 [K06625]
  CDKN1B (107317865): cyclin-dependent kinase inhibitor 1B [K06624]
  RBL2 (107319080): retinoblastoma-like protein 2 [K16332]
  PLK1 (107320693): serine/threonine-protein kinase PLK1 [K06631; EC 2.7.11.21]
  PLK2 (107306024): serine/threonine-protein kinase PLK2 [K08861; EC 2.7.11.21]
  PLK3 (107317517): serine/threonine-protein kinase PLK3 [K08862; EC 2.7.11.21]
  PLK4 (107313205): serine/threonine-protein kinase PLK4 isoform X2 [K08863; EC 2.7.11.21]
  GADD45A (107317806): growth arrest and DNA damage-inducible protein GADD45 alpha isoform X1 [K04402]
  GADD45B (107325480): growth arrest and DNA damage-inducible protein GADD45 beta [K04402]
  GADD45G (107306297): growth arrest and DNA damage-inducible protein GADD45 gamma [K04402]
  BCL2L11 (107310715): bcl-2-like protein 11 [K16341]
  TNFSF10 (107318308): tumor necrosis factor ligand superfamily member 10 isoform X1 [K04721]
  BCL6 (107318227): B-cell lymphoma 6 protein [K15618]
  BNIP3 (107316268): BCL2/adenovirus E1B 19 kDa protein-interacting protein 3 [K15464]
  107306879: uncharacterized protein LOC107306879 [K15464]
  GABARAP (107307380): gamma-aminobutyric acid receptor-associated protein [K08341]
  GABARAPL1 (107319320): gamma-aminobutyric acid receptor-associated protein-like 1 [K08341]
  GABARAPL2 (107319475): gamma-aminobutyric acid receptor-associated protein-like 2 isoform X1 [K08341]
  CAT (107314403): catalase [K03781; EC 1.11.1.6]
  SOD2 (107311513): superoxide dismutase [Mn], mitochondrial [K04564; EC 1.15.1.1]
  ATM (107308373): serine-protein kinase ATM [K04728; EC 2.7.11.1]
  107307214: phosphoenolpyruvate carboxykinase [GTP], mitochondrial [K01596; EC 4.1.1.32]
  PCK1 (107323226): phosphoenolpyruvate carboxykinase, cytosolic [GTP] [K01596; EC 4.1.1.32]
  G6PC2 (107316743): glucose-6-phosphatase 2 isoform X1 [K01084; EC 3.1.3.9]
  G6PC3 (107325229): glucose-6-phosphatase 3 [K01084; EC 3.1.3.9]
  G6PC1 (107325302): glucose-6-phosphatase [K01084; EC 3.1.3.9]
  IL7R (107305872): interleukin-7 receptor subunit alpha [K05072]
  KLF2 (107325646): Krueppel-like factor 2 [K17845]
  S1PR1 (116652400): sphingosine 1-phosphate receptor 1 [K04288]
  S1PR4 (107325407): sphingosine 1-phosphate receptor 4 [K04293]
  RAG1 (107314674): V(D)J recombination-activating protein 1 [K10628; EC 2.3.2.27]
  RAG2 (107314705): V(D)J recombination-activating protein 2 [K10988]
  FBXO25 (107312148): F-box only protein 25 isoform X1 [K10305]
  FBXO32 (107310537): F-box only protein 32 [K10305]

## Compounds on the reference map, across all species
ADP; AMP; L-Glutamate; D-Glucose; Phosphatidylinositol-3,4,5-trisphosphate

## Related pathways
  Glycolysis / Gluconeogenesis; Citrate cycle (TCA cycle); Oxidative phosphorylation; MAPK signaling pathway; Cell cycle; Ubiquitin mediated proteolysis; Autophagy - animal; Apoptosis; TGF-beta signaling pathway; Insulin signaling pathway
